L-serine biosynthesis in Francisella tularensis subsp. tularensis SCHU S4

Class: Amino-acid biosynthesis. Proteins placed by automatic annotation (unreviewed entries).

Sub-pathway: L-serine from 3-phospho-D-glycerate
Step 1 of 3: phosphoglycerate dehydrogenase (EC 1.1.1.95); 2-oxoglutarate reductase (EC 1.1.1.399). Genes: serA (FTT_1230, Q5NFK4)
  (2R)-3-phosphoglycerate + NAD(+) = 3-phosphooxypyruvate + NADH + H(+) [RHEA:12641]
  (R)-2-hydroxyglutarate + NAD(+) = 2-oxoglutarate + NADH + H(+) [RHEA:49612]
Step 2 of 3: phosphoserine transaminase (EC 2.6.1.52). Genes: serC (FTT_0560c, Q5NHA6)
  O-phospho-L-serine + 2-oxoglutarate = 3-phosphooxypyruvate + L-glutamate [RHEA:14329]
  4-(phosphooxy)-L-threonine + 2-oxoglutarate = (R)-3-hydroxy-2-oxo-4-phosphooxybutanoate + L-glutamate [RHEA:16573]
